One subsystem of 698956.3 (emmamglass/bacterialvaginosis_interactions), a genome-scale metabolic model of Gardnerella lacydonensis: 7 reactions and 18 genes.
The model file names no subsystems; reactions are grouped by the subsystem or pathway that their identifiers have in BiGG, VMH, KEGG or MetaCyc, so a group may be only a fragment of its pathway.
Identifiers like gvg:HMPREF0421_21182 are KEGG genes, often of other species, which seem to stand in for this genome's matching genes.

reaction | equation | compartment | EC | gene rule | PMID
ATP:D-galactose 1-phosphotransferase | Galactose + ATP ⇌ D-Galactose 1-phosphate + ADP + H+ | cytosol | 2.7.1.6 | gvg:HMPREF0421_21182 | -
UDPglucose:alpha-D-galactose-1-phosphate uridylyltransferase | UDP-glucose + D-Galactose 1-phosphate ⇌ UDP-galactose + Glucose-1-phosphate | cytosol | 2.7.7.12 | gvg:HMPREF0421_21183 or gvg:HMPREF0421_21097 | -
4-epimerase | UDP-glucose ⇌ UDP-galactose | cytosol | 5.1.3.2 | con:TQ29_09885 or gvg:HMPREF0421_21174 | -
UDP-D-galactopyranose furanomutase | UDP-galactose ⇌ UDP-D-galacto-1,4-furanose | cytosol | 5.4.99.9 | lacy:A4V08_23345 or gvg:HMPREF0421_20414 | -
Lactose galactohydrolase | beta-Lactose + H2O ⇌ beta D-Galactose + ALPHA-D-GLUCOSE | cytosol | 3.2.1.108 | gvg:HMPREF0421_21246 or gvg:HMPREF0421_21247 or alus:STSP2_02529 or lrs:PX52LOC_03356 or tit:Thit_0052 or gvg:HMPREF0421_20100 | -
Sucrose Alpha-Glucohydrolase | Sucrose + H2O ⇌ D-Fructose + ALPHA-D-GLUCOSE | cytosol | 3.2.1.10, 3.2.1.20, 3.2.1.26 | ane:AN27039_2097 or gvh:HMPREF9231_0082 or bfr:BF1397 or gwc:GWCH70_0704 | -
Protein-N(pai)-phosphohistidine:sugar N(pai)-phosphotransferase | Protein N-pros-phosphohistidine + beta-Lactose ⇌ Lactose-6-phosphate + Protein histidine | cytosol | 2.7.1.69 | erm:EYR00_14535 | -

Genes: gvg:HMPREF0421_21182, gvg:HMPREF0421_21246, gvg:HMPREF0421_21247, alus:STSP2_02529, lrs:PX52LOC_03356, tit:Thit_0052, gvg:HMPREF0421_20100, ane:AN27039_2097, gvh:HMPREF9231_0082, bfr:BF1397, gwc:GWCH70_0704, con:TQ29_09885, gvg:HMPREF0421_21174, gvg:HMPREF0421_21183, gvg:HMPREF0421_21097, erm:EYR00_14535, lacy:A4V08_23345, gvg:HMPREF0421_20414

Subsystem: Galactose metabolism